Human papillomavirus infection - Cercocebus atys (sooty mangabey)
KEGG pathway caty05165
Organism: Cercocebus atys (sooty mangabey) (Eukaryotes > Animals > Mammals > Primates)
The steps and any description are KEGG's general ones. This genome's genes are matched to them by orthology.
Class: Human Diseases > Infectious disease: viral

Human papillomavirus (HPV) is a non-enveloped, double-stranded DNA virus. HPV infect mucoal and cutaneous epithelium resulting in several types of pathologies, most notably, cervical cancer. All types of HPV share a common genomic structure and encode eight proteins: E1, E2, E4, E5, E6, and E7 (early) and L1 and L2 (late). It has been demonstrated that E1 and E2 are involved in viral transcription and replication. The functions of the E4 protein is not yet fully understood. E5, E6, and E7 act as oncoproteins. E5 inhibits the V-ATPase, prolonging EGFR signaling and thereby promoting cell proliferation. The expression of E6 and E7 not only inhibits the tumor suppressors p53 and Rb, but also alters additional signalling pathways. Among these pathways, PI3K/Akt signalling cascade plays a very important role in HPV-induced carcinogenesis. The L1 and L2 proteins form icosahedral capsids for progeny virion generation.

Interactions and regulation (reference wiring, genes placed by orthology):
* WNT1 group (WNT1, WNT2B, WNT2, WNT3, WNT3A, WNT4, WNT5B, WNT5A, WNT6, WNT7A, WNT7B, WNT8B, WNT8A, WNT9B, WNT9A, WNT10A, WNT11, WNT16) activates FZD1 group (FZD1, FZD7, FZD2, FZD3, FZD4, FZD5, FZD8, FZD6, FZD10, FZD9).
* FZD1 group activates DVL1/DVL3/DVL2.
* DVL1/DVL3/DVL2 inhibits GSK3B.
* The complex of GSK3B + AXIN1/AXIN2 + APC/APC2 inhibits CTNNB1.
* The complex of PARD6B/PARD6A/PARD6G + PRKCI/PRKCZ + CDC42/105571986 [CDC42] + PARD3 binds the complex of MAGI1 + PTEN.
* UBE3A inhibits the complex of CRB3 + PATJ + PALS1, the complex of MAGI1 + PTEN and the complex of SCRIB + DLG1/DLG2/DLG3 + LLGL2/LLGL1.
* TLR3 activates TICAM1.
* TICAM1 activates TRAF3.
* TRAF3 activates the complex of IKBKE + TBK1.
* The complex of IKBKE + TBK1 activates IRF3.
* IRF3 induces expression of IFNB1.
* UBE3A activates CTNNB1.
* CTNNB1 binds TERT.
* TERT binds TCF7/TCF7L1/TCF7L2.
* CREBBP/EP300 activates TP53.
* TADA3 activates TP53.
* VWF group (VWF, THBS1, THBS3, THBS2, THBS4, COMP, FN1, COL1A1, COL1A2, COL2A1, COL4A6, COL4A2, COL4A1, COL4A4, COL4A3, COL4A5, COL6A1, COL6A2, COL6A3, COL6A5, COL6A6, COL9A1, COL9A3, COL9A2, LAMA1, LAMA2, LAMA3, LAMA5, LAMA4, LAMB1, LAMB2, LAMB3, LAMB4, LAMC1, LAMC2, LAMC3, CHAD, RELN, SPP1, VTN, TNXB, TNR, TNN, TNC, IBSP, 105578338 [COL6A], 105574105 [TN]) activates the complex of ITGA1 group (ITGA1, ITGA2, ITGA2B, ITGA3, ITGA4, ITGA5, ITGA6, ITGA7, ITGA8, ITGA9, ITGA10, ITGA11, ITGAV) + ITGB1 group (ITGB1, ITGB3, ITGB4, ITGB5, ITGB6, ITGB7, ITGB8) + PTK2.
* TNF activates TNFRSF1A.
* FASLG activates FAS.
* FAS activates FADD.
* FADD activates CASP8.
* CASP8 activates CASP3/105593734 [CASP3].
* TRADD activates FADD.
* PTK2 activates PXN.
* PTEN inhibits Phosphatidylinositol-3,4,5-trisphosphate.
* Phosphatidylinositol-3,4,5-trisphosphate activates AKT3/AKT1/AKT2.
* AKT3/AKT1/AKT2 inhibits the complex of TSC1 + TSC2 and FOXO1.
* AKT3/AKT1/AKT2 inhibits BAD and GSK3B by phosphorylation.
* AKT3/AKT1/AKT2 activates IKBKG/CHUK/IKBKB and MDM2 by phosphorylation.
* AKT3/AKT1/AKT2 indirectly activates VEGFA.
* The complex of TSC1 + TSC2 inhibits RHEB.
* RHEB activates MTOR.
* MTOR activates RPS6KB2/RPS6KB1 by phosphorylation.
* MTOR inhibits EIF4EBP1 by phosphorylation.
* IKBKG/CHUK/IKBKB indirectly activates NFKB1/RELA.
* GSK3B inhibits CCND1 by phosphorylation.
* FOXO1 induces expression of CDKN1B and CDKN1A.
* CDKN1A inhibits the complex of CDK2 + CCNE1/CCNE2.
* The complex of CDK2 + CCNE1/CCNE2 activates RB1/RBL1/RBL2.
* RB1/RBL1/RBL2 dissociates from E2F1.
* E2F1 induces expression of CCNA2/CCNA1 and CCNE1/CCNE2.
* CDKN1B inhibits the complex of CDK4/CDK6 + CCND1/CCND2/CCND3 and the complex of CDK2 + CCNE1/CCNE2.
* The complex of CDK4/CDK6 + CCND1/CCND2/CCND3 activates RB1/RBL1/RBL2.
* MDM2 inhibits TP53.
* UBE3A inhibits the complex of TSC1 + TSC2 by phosphorylation.
* PPP2CB group (PPP2CB, PPP2CA, PPP2R1B, PPP2R1A, PPP2R2A, PPP2R2C, PPP2R2D, PPP2R2B, PPP2R3A, PPP2R3C, PPP2R3B, PPP2R5A, PPP2R5B, PPP2R5E, PPP2R5D, PPP2R5C) inhibits AKT3/AKT1/AKT2.
* UBE3A inhibits TP53.
* TP53 induces expression of CDKN1B and CDKN1A.
* PSMC1 activates RB1/RBL1/RBL2.
* PDGFRB activates PIK3CD group (PIK3CD, PIK3CB, PIK3CA, PIK3R2, PIK3R3, PIK3R1) and GRB2.
* PIK3CD group activates Phosphatidylinositol-3,4,5-trisphosphate.
* GRB2 activates SOS2/SOS1.
* SOS2/SOS1 activates HRAS/KRAS/NRAS.
* HRAS/KRAS/NRAS activates RAF1.
* RAF1 activates MAP2K1/MAP2K2 by phosphorylation.
* MAP2K1/MAP2K2 activates MAPK1/MAPK3 by phosphorylation.
* EGF activates EGFR.
* EGFR activates GRB2.
* EGFR induces expression of PTGS2.
* EGFR indirectly activates PIK3CD group.
* PTGS2 activates Prostaglandin E2.
* ATP6V1A group (ATP6V1A, ATP6V1B1, ATP6V1B2, ATP6V1C2, ATP6V1C1, ATP6V1D, ATP6V1E2, ATP6V1E1, ATP6V1F, ATP6V1G2, ATP6V1G3, ATP6V1G1, ATP6V1H, TCIRG1, ATP6V0A1, ATP6V0A4, ATP6V0A2, ATP6V0D2, ATP6V0D1, ATP6V0E1, ATP6V0E2, ATP6V0C, ATP6V0B, ATP6AP1, 105584484 [ATPeV0C], 105591640 [ATPeV0C]) inhibits EGFR.
* UBE3A inhibits NFX1.
* NFX1 represses expression of TERT.
* The complex of HDAC2/HDAC1 + CHD4 inhibits IRF1.
* IRF1 induces expression of IFNB1.
* Prostaglandin E2 activates PTGER4.
* PTGER4 activates 105585318 [GNAS]/105585319 [GNAS].
* 105585318 [GNAS]/105585319 [GNAS] indirectly activates 3',5'-Cyclic AMP.
* 3',5'-Cyclic AMP activates PRKACG/PRKACB/PRKACA.
* PRKACG/PRKACB/PRKACA activates CREB1 group (CREB1, CREB3L2, CREB3L3, CREB3L1, CREB3L4, CREB3, CREB5).
* PRKACG/PRKACB/PRKACA inhibits BAX by phosphorylation.
* CREB1 group induces expression of PTGER4.
* IFNA8 group (IFNA8, IFNA2, IFNB1, 105591326 [IFNA], 105591330 [IFNA], 105591332 [IFNA], 105591336 [IFNA], 105591337 [IFNA], 105591338 [IFNA]) activates the complex of IFNAR1 + IFNAR2.
* The complex of IFNAR1 + IFNAR2 activates STAT2.
* The complex of IFNAR1 + IFNAR2 binds JAK1 and TYK2.
* STAT2 binds STAT1.
* STAT1 binds STAT2.
* IRF9 binds the complex of STAT1 + STAT2.
* The complex of STAT1 + STAT2 induces expression of EIF2AK2, OASL, MX2/MX1 and ISG15.
* JAG1 activates NOTCH1 group (NOTCH1, NOTCH2, NOTCH3, NOTCH4).
* LFNG/MFNG/RFNG inhibits NOTCH1 group.
* The complex of NFX1 + PSEN1 indirectly induces expression of NOTCH1 group.
* The complex of NOTCH1 group + RBPJ/RBPJL + MAML3/MAML1/MAML2 induces expression of HES1 group (HES1, HES6, HES2, HES7, HES3, HES4, HES5) and HEY1/HEYL/HEY2.

Genes:
* WNT2B (105596373): protein Wnt-2b isoform X1 [K00182]
* WNT2 (105598480): protein Wnt-2 [K00182]
* WNT3 (105585713): proto-oncogene Wnt-3 [K00312]
* WNT3A (105597682): protein Wnt-3a [K00312]
* WNT4 (105595022): protein Wnt-4 isoform X1 [K00408]
* WNT5B (105582958): protein Wnt-5b isoform X1 [K00444]
* WNT5A (105585595): protein Wnt-5a isoform X1 [K00444]
* WNT6 (105587053): protein Wnt-6 [K00445]
* WNT7A (105585815): protein Wnt-7a [K00572]
* WNT7B (105586922): protein Wnt-7b isoform X1 [K00572]
* WNT8B (105581836): protein Wnt-8b [K00714]
* WNT8A (105599827): protein Wnt-8a [K00714]
* PKM (105600936): pyruvate kinase PKM isoform X1 [K00873; EC 2.7.1.40]
* PIK3CD (105580892): phosphatidylinositol 4,5-bisphosphate 3-kinase catalytic subunit delta isoform isoform X1 [K00922; EC 2.7.1.153]
* PIK3CB (105586383): phosphatidylinositol 4,5-bisphosphate 3-kinase catalytic subunit beta isoform isoform X1 [K00922; EC 2.7.1.153]
* PIK3CA (105597716): LOW QUALITY PROTEIN: phosphatidylinositol 4,5-bisphosphate 3-kinase catalytic subunit alpha isoform [K00922; EC 2.7.1.153]
* WNT9B (105585688): protein Wnt-9b isoform X1 [K01064]
* WNT9A (105597681): protein Wnt-9a [K01064]
* PTEN (105587171): phosphatidylinositol 3,4,5-trisphosphate 3-phosphatase and dual-specificity protein phosphatase PTEN isoform X1 [K01110; EC 3.1.3.16, 3.1.3.48, 3.1.3.67]
* WNT10A (105587052): protein Wnt-10a [K01357]
* WNT11 (105578717): protein Wnt-11 [K01384]
* WNT16 (105598493): protein Wnt-16 [K01558]
* APC (105590693): adenomatous polyposis coli protein isoform X1 [K02085]
* APC2 (105591719): adenomatous polyposis coli protein 2 isoform X1 [K02085]
* CDK4 (105587240): cyclin-dependent kinase 4 isoform X1 [K02089; EC 2.7.11.22]
* CDK6 (105573059): cyclin-dependent kinase 6 isoform X1 [K02091; EC 2.7.11.22]
* CTNNB1 (105573861): catenin beta-1 isoform X1 [K02105]
* ATP6V1H (105592136): V-type H+-transporting ATPase subunit H [K02144]
* ATP6V1A (105596281): V-type proton ATPase catalytic subunit A isoform X1 [K02145; EC 7.1.2.2]
* ATP6V0D2 (105572891): V-type H+-transporting ATPase subunit d [K02146]
* ATP6V0D1 (105586789): V-type H+-transporting ATPase subunit d [K02146]
* ATP6V1B1 (105576550): V-type H+-transporting ATPase subunit B [K02147]
* ATP6V1B2 (105579255): V-type H+-transporting ATPase subunit B [K02147]
* ATP6V1C2 (105578631): V-type H+-transporting ATPase subunit C [K02148]
* ATP6V1C1 (105586562): V-type H+-transporting ATPase subunit C [K02148]
* ATP6V1D (105582857): V-type H+-transporting ATPase subunit D [K02149]
* ATP6V1E2 (105590594): V-type H+-transporting ATPase subunit E [K02150]
* ATP6V1E1 (105591260): V-type H+-transporting ATPase subunit E [K02150]
* ATP6V1F (105598552): V-type H+-transporting ATPase subunit F [K02151]
* ATP6V1G2 (105573460): V-type H+-transporting ATPase subunit G [K02152]
* ATP6V1G3 (105575050): V-type H+-transporting ATPase subunit G [K02152]
* ATP6V1G1 (105600628): V-type H+-transporting ATPase subunit G [K02152]
* ATP6V0E1 (105581664): V-type H+-transporting ATPase subunit e [K02153]
* ATP6V0E2 (105584713): V-type H+-transporting ATPase subunit e [K02153]
* TCIRG1 (105577331): V-type H+-transporting ATPase subunit a [K02154]
* ATP6V0A1 (105579725): V-type H+-transporting ATPase subunit a [K02154]
* ATP6V0A4 (105589648): V-type H+-transporting ATPase subunit a [K02154]
* ATP6V0A2 (105591013): V-type H+-transporting ATPase subunit a [K02154]
* ATP6V0C (105573312): V-type H+-transporting ATPase 16kDa proteolipid subunit [K02155]
* 105584484: V-type H+-transporting ATPase 16kDa proteolipid subunit [K02155]
* 105591640: V-type H+-transporting ATPase 16kDa proteolipid subunit [K02155]
* AXIN1 (105574573): axin-1 isoform X1 [K02157]
* BAD (105577493): bcl2-associated agonist of cell death [K02158]
* BAX (105595265): apoptosis regulator BAX isoform X1 [K02159]
* 105593734: LOW QUALITY PROTEIN: caspase-3-like [K02187; EC 3.4.22.56]
* CASP3 (105597738): caspase-3 [K02187; EC 3.4.22.56]
* CDK2 (105587320): cyclin-dependent kinase 2 isoform X1 [K02206; EC 2.7.11.22]
* FZD2 (105585328): frizzled-2 [K02235]
* FZD3 (105579158): frizzled-3 isoform X1 [K02329]
* DVL1 (105572428): segment polarity protein dishevelled homolog DVL-1 isoform X1 [K02353]
* DVL3 (105573979): segment polarity protein dishevelled homolog DVL-3 isoform X1 [K02353]
* DVL2 (105582670): segment polarity protein dishevelled homolog DVL-2 isoform X1 [K02353]
* FZD4 (105592956): frizzled-4 [K02354]
* FADD (105577297): FAS-associated death domain protein [K02373]
* FZD5 (105580107): frizzled-5 [K02375]
* FZD8 (105597016): frizzled-8 [K02375]
* FZD6 (105586564): frizzled-6 isoform X1 [K02376]
* FZD1 (105573552): frizzled-1 [K02432]
* FZD7 (105580045): frizzled-7 [K02432]
* NFKB1 (105571369): nuclear factor NF-kappa-B p105 subunit isoform X1 [K02580]
* NOTCH1 (105580660): Notch 1 [K02599]
* TCF7 (105599768): LOW QUALITY PROTEIN: transcription factor 7 [K02620]
* PIK3R2 (105571321): phosphatidylinositol 3-kinase regulatory subunit beta [K02649]
* PIK3R3 (105594576): phosphatidylinositol 3-kinase regulatory subunit gamma isoform X1 [K02649]
* PIK3R1 (105599262): phosphatidylinositol 3-kinase regulatory subunit alpha isoform X1 [K02649]
* HRAS (105577198): GTPase HRas isoform X1 [K02833]
* FZD10 (105591051): frizzled-10 [K02842]
* FZD9 (105593364): frizzled-9 [K02842]
* PSMC1 (105596561): 26S protease regulatory subunit 4 isoform X1 [K03062]
* GSK3B (105589738): glycogen synthase kinase-3 beta isoform X1 [K03083; EC 2.7.11.26]
* SOS2 (105586728): son of sevenless homolog 2 [K03099]
* SOS1 (105597205): son of sevenless homolog 1 isoform X1 [K03099]
* TBPL2 (105586651): transcription initiation factor TFIID TATA-box-binding protein [K03120]
* TBP (105597519): transcription initiation factor TFIID TATA-box-binding protein [K03120]
* TBPL1 (105600429): transcription initiation factor TFIID TATA-box-binding protein [K03120]
* TNF (105573465): tumor necrosis factor [K03156]
* TNFRSF1A (105583011): tumor necrosis factor receptor superfamily member 1A [K03158]
* TRADD (105587262): tumor necrosis factor receptor type 1-associated DEATH domain protein isoform X1 [K03171]
* TRAF3 (105596732): TNF receptor-associated factor 3 isoform X1 [K03174]
* WNT1 (105580466): proto-oncogene Wnt-1 [K03209]
* PPP2R1B (105588701): serine/threonine-protein phosphatase 2A 65 kDa regulatory subunit A beta isoform isoform X1 [K03456]
* PPP2R1A (105595396): serine/threonine-protein phosphatase 2A 65 kDa regulatory subunit A alpha isoform [K03456]
* ATP6V0B (105594624): V-type H+-transporting ATPase 21kDa proteolipid subunit [K03661]
* ATP6AP1 (105579735): V-type H+-transporting ATPase S1 subunit [K03662]
* VWF (105583007): von Willebrand factor [K03900]
* PARD3 (105597005): partitioning defective protein 3 [K04237]
* PTGER4 (105583462): prostaglandin E2 receptor EP4 subtype [K04261]
* PRKACG (105584148): cAMP-dependent protein kinase catalytic subunit gamma [K04345; EC 2.7.11.11]
* PRKACB (105593561): cAMP-dependent protein kinase catalytic subunit beta isoform X1 [K04345; EC 2.7.11.11]
* PRKACA (105601580): cAMP-dependent protein kinase catalytic subunit alpha [K04345; EC 2.7.11.11]
* PPP2R2A (105579187): serine/threonine-protein phosphatase 2A 55 kDa regulatory subunit B alpha isoform isoform X1 [K04354]
* PPP2R2C (105585423): protein phosphatase 2, regulatory subunit B, gamma isoform X1 [K04354]
* PPP2R2D (105599017): serine/threonine-protein phosphatase 2A 55 kDa regulatory subunit B delta isoform isoform X1 [K04354]
* PPP2R2B (105599971): serine/threonine-protein phosphatase 2A 55 kDa regulatory subunit B beta isoform isoform X1 [K04354]
* EGF (105571434): pro-epidermal growth factor isoform X1 [K04357]
* EGFR (105588269): epidermal growth factor receptor isoform X1 [K04361; EC 2.7.10.1]
* GRB2 (105577731): growth factor receptor-bound protein 2 [K04364]
* RAF1 (105585803): RAF proto-oncogene serine/threonine-protein kinase isoform X1 [K04366; EC 2.7.11.1]
* MAP2K1 (105601165): dual specificity mitogen-activated protein kinase kinase 1 [K04368; EC 2.7.12.2]
* MAP2K2 (105591800): dual specificity mitogen-activated protein kinase kinase 2 isoform X1 [K04369; EC 2.7.12.2]
* MAPK1 (105598233): mitogen-activated protein kinase 1 [K04371; EC 2.7.11.24]
* MAPK3 (105598850): mitogen-activated protein kinase 3 [K04371; EC 2.7.11.24]
* PPP2CB (105579128): serine/threonine-protein phosphatase 2A catalytic subunit beta isoform [K04382; EC 3.1.3.16]
* PPP2CA (105599769): serine/threonine-protein phosphatase 2A catalytic subunit alpha isoform isoform X1 [K04382; EC 3.1.3.16]
* AXIN2 (105573034): axin-2 isoform X1 [K04385]
* FASLG (105597557): tumor necrosis factor ligand superfamily member 6 [K04389]
* FAS (105587157): tumor necrosis factor receptor superfamily member 6 [K04390]
* 105571986: cell division control protein 42 [K04393]
* CDC42 (105595026): cell division control protein 42 homolog isoform X1 [K04393]
* CASP8 (105580035): caspase-8 [K04398; EC 3.4.22.61]
* TP53 (105582225): cellular tumor antigen p53 isoform X1 [K04451]
* AKT3 (105574942): RAC-gamma serine/threonine-protein kinase isoform X1 [K04456; EC 2.7.11.1]
* AKT1 (105596769): RAC-alpha serine/threonine-protein kinase isoform X1 [K04456; EC 2.7.11.1]
* AKT2 (105597977): RAC-beta serine/threonine-protein kinase isoform X1 [K04456; EC 2.7.11.1]
* CHUK (105581830): inhibitor of nuclear factor kappa-B kinase subunit alpha isoform X1 [K04467; EC 2.7.11.10]
* TCF7L1 (105587638): transcription factor 7-like 1 [K04490]
* TCF7L2 (105577906): transcription factor 7-like 2 isoform X1 [K04491]
* CREBBP (105572093): CREB-binding protein isoform X1 [K04498; EC 2.3.1.48]
* EP300 (105572514): histone acetyltransferase p300 isoform X1 [K04498; EC 2.3.1.48]
* CCND1 (105577306): G1/S-specific cyclin-D1 [K04503]
* PSEN1 (105599553): presenilin-1 isoform X1 [K04505; EC 3.4.23.-]
* 105585318: guanine nucleotide-binding protein G(s) subunit alpha [K04632]
* 105585319: guanine nucleotide-binding protein G(s) subunit alpha [K04632]
* THBS3 (105593526): thrombospondin-3 isoform X1 [K04659]
* THBS2 (105597502): thrombospondin-2 isoform X1 [K04659]
* THBS4 (105599275): thrombospondin-4 [K04659]
* COMP (105601714): cartilage oligomeric matrix protein [K04659]
* RBL1 (105582354): retinoblastoma-like protein 1 [K04681]
* RPS6KB2 (105577354): ribosomal protein S6 kinase beta-2 isoform X1 [K04688; EC 2.7.11.1]
* RPS6KB1 (105583339): ribosomal protein S6 kinase beta-1 isoform X1 [K04688; EC 2.7.11.1]
* IRF9 (105600246): interferon regulatory factor 9 [K04693]
* ATM (105588729): serine-protein kinase ATM isoform X1 [K04728; EC 2.7.11.1]
* RELA (105577432): transcription factor p65 isoform X1 [K04735]
* PDGFRB (105589876): platelet-derived growth factor receptor beta isoform X1 [K05089; EC 2.7.10.1]
* IFNAR1 (105575378): interferon alpha/beta receptor 1 isoform X1 [K05130]
* IFNAR2 (105575579): interferon alpha/beta receptor 2 [K05131]
* TLR3 (105594261): toll-like receptor 3 isoform X1 [K05401]
* TBK1 (105600541): serine/threonine-protein kinase TBK1 isoform X1 [K05410; EC 2.7.11.10]
* IRF3 (105595300): interferon regulatory factor 3 isoform X1 [K05411]
* 105591326: interferon alpha [K05414]
* IFNA8 (105591327): interferon alpha-8 [K05414]
* IFNA2 (105591328): interferon alpha-2 [K05414]
* 105591330: interferon alpha [K05414]
* 105591332: interferon alpha [K05414]
* 105591336: interferon alpha [K05414]
* 105591337: interferon alpha [K05414]
* 105591338: interferon alpha [K05414]
* IFNB1 (105584002): interferon beta [K05415]
* VEGFA (105591224): vascular endothelial growth factor A isoform X1 [K05448]
* MAGI1 (105585661): membrane-associated guanylate kinase, WW and PDZ domain-containing protein 1 isoform X1 [K05631]
* LAMC1 (105580281): LOW QUALITY PROTEIN: laminin subunit gamma-1 [K05635]
* LAMB1 (105583134): laminin subunit beta-1 isoform X1 [K05636]
* LAMA1 (105579298): laminin subunit alpha-1 isoform X1 [K05637]
* LAMA2 (105600471): LOW QUALITY PROTEIN: laminin subunit alpha-2 [K05637]
* FN1 (105580156): fibronectin isoform X1 [K05717]
* ITGB1 (105597013): integrin beta-1 isoform X1 [K05719]
* PTK2 (105581292): focal adhesion kinase 1 [K05725; EC 2.7.10.2]
* PXN (105590933): paxillin isoform X1 [K05760]
* TICAM1 (105591822): TIR domain-containing adapter molecule 1 [K05842]
* CREB1 (105580103): cyclic AMP-responsive element-binding protein 1 isoform X1 [K05870]
* LFNG (105571746): beta-1,3-N-acetylglucosaminyltransferase lunatic fringe isoform X1 [K05948; EC 2.4.1.222]
* MFNG (105575827): beta-1,3-N-acetylglucosaminyltransferase manic fringe isoform X1 [K05948; EC 2.4.1.222]
* RFNG (105588569): beta-1,3-N-acetylglucosaminyltransferase radical fringe isoform X1 [K05948; EC 2.4.1.222]
* JAG1 (105582081): protein jagged-1 isoform X1 [K06052]
* RBPJ (105578977): recombining binding protein suppressor of hairless [K06053]
* RBPJL (105588465): recombining binding protein suppressor of hairless [K06053]
* HES1 (105575172): hairy and enhancer of split 1 [K06054]
* HES5 (105594455): hairy and enhancer of split 5 [K06055]
* MAML3 (105580793): mastermind [K06061]
* MAML1 (105590408): mastermind [K06061]
* MAML2 (105591381): mastermind [K06061]
* HDAC2 (105581404): histone deacetylase 2 [K06067; EC 3.5.1.98]
* HDAC1 (105594824): histone deacetylase 1 isoform X1 [K06067; EC 3.5.1.98]
* PRKCI (105586057): protein kinase C iota type isoform X1 [K06069; EC 2.7.11.13]
* CRB3 (105591864): crumbs 3 [K06090]
* PALS1 (105582853): MAGUK p55 subfamily member 5 [K06091]
* PATJ (105595953): InaD-like protein [K06092]
* PARD6B (105585386): partitioning defective protein 6 [K06093]
* PARD6A (105589504): partitioning defective protein 6 [K06093]
* PARD6G (105596518): partitioning defective protein 6 [K06093]
* LLGL2 (105577726): lethal(2) giant larvae protein [K06094]
* LLGL1 (105598214): lethal(2) giant larvae protein [K06094]
* COL1A1 (105579443): collagen alpha-1(I) chain isoform X1 [K06236]
* COL1A2 (105592183): collagen alpha-2(I) chain [K06236]
* COL4A6 (105572413): collagen alpha-6(IV) chain isoform X1 [K06237]
* COL4A2 (105584909): collagen alpha-2(IV) chain [K06237]
* COL4A1 (105584910): collagen alpha-1(IV) chain [K06237]
* COL4A4 (105586970): collagen alpha-4(IV) chain isoform X1 [K06237]
* COL4A3 (105586971): collagen alpha-3(IV) chain [K06237]
* COL4A5 (105598464): collagen alpha-5(IV) chain isoform X1 [K06237]
* COL6A1 (105575556): collagen alpha-1(VI) chain [K06238]
* COL6A2 (105575559): collagen alpha-2(VI) chain isoform X1 [K06238]
* COL6A3 (105578227): collagen alpha-3(VI) chain isoform X1 [K06238]
* 105578338: collagen type VI alpha [K06238]
* COL6A5 (105578364): collagen alpha-5(VI) chain [K06238]
* COL6A6 (105578365): LOW QUALITY PROTEIN: collagen alpha-6(VI) chain [K06238]
* LAMA3 (105583909): laminin subunit alpha-3 isoform X1 [K06240]
* LAMA5 (105592376): laminin subunit alpha-5 [K06240]
* LAMA4 (105581392): laminin subunit alpha-4 [K06241]
* LAMB2 (105573682): laminin subunit beta-2 [K06243]
* LAMB3 (105577076): laminin subunit beta-3 isoform X1 [K06244]
* LAMB4 (105583130): laminin subunit beta-4 isoform X1 [K06245]
* LAMC2 (105580283): laminin subunit gamma-2 [K06246]
* LAMC3 (105576169): laminin subunit gamma-3 [K06247]
* CHAD (105579435): chondroadherin [K06248]
* RELN (105583175): reelin isoform X1 [K06249; EC 3.4.21.-]
* SPP1 (105576753): osteopontin isoform X1 [K06250]
* VTN (105591516): vitronectin [K06251]
* TNXB (105574099): tenascin-X isoform X1 [K06252]
* 105574105: tenascin [K06252]
* TNR (105597588): tenascin-R isoform X1 [K06252]
* TNN (105597592): tenascin-N [K06252]
* TNC (105600508): tenascin isoform X1 [K06252]
* IBSP (105576757): bone sialoprotein 2 [K06253]
* ITGA2B (105585282): integrin alpha-IIb isoform X1 [K06476]
* ITGA1 (105598098): LOW QUALITY PROTEIN: integrin alpha-1 [K06480]
* ITGA2 (105598094): integrin alpha-2 isoform X1 [K06481]
* ITGA3 (105579450): integrin alpha-3 isoform X1 [K06482]
* ITGA4 (105579895): integrin alpha-4 isoform X1 [K06483]
* ITGA5 (105580236): integrin alpha-5 [K06484]
* ITGA6 (105579809): integrin alpha-6 isoform X1 [K06485]
* ITGAV (105579920): integrin alpha-V isoform X1 [K06487]
* ITGB3 (105590709): integrin beta-3 isoform X1 [K06493]
* ITGB4 (105577720): integrin beta-4 isoform X1 [K06525]
* ITGA7 (105587332): integrin alpha-7 isoform X1 [K06583]
* ITGA8 (105583846): integrin alpha-8 isoform X1 [K06584]
* ITGA9 (105573915): integrin alpha-9 [K06585]
* ITGA10 (105592859): integrin alpha-10 isoform X1 [K06586]
* ITGA11 (105600967): integrin alpha-11 isoform X1 [K06587]
* ITGB5 (105589795): integrin beta-5 [K06588]
* ITGB6 (105576036): integrin beta-6 isoform X1 [K06589]
* ITGB7 (105580282): integrin beta-7 isoform X1 [K06590]
* ITGB8 (105589534): integrin beta-8 isoform X1 [K06591]
* RB1 (105587764): retinoblastoma-associated protein [K06618]
* CDKN1B (105585139): cyclin-dependent kinase inhibitor 1B isoform X1 [K06624]
* CDKN1A (105592567): cyclin-dependent kinase inhibitor 1 [K06625]
* CCNE1 (105578100): G1/S-specific cyclin-E1 isoform X1 [K06626]
* CCNE2 (105586495): G1/S-specific cyclin-E2 isoform X1 [K06626]
* CCNA2 (105571513): cyclin-A [K06627]
* CCNA1 (105587868): cyclin-A [K06627]
* ATR (105586452): serine/threonine-protein kinase ATR [K06640; EC 2.7.11.1]
* MDM2 (105600499): E3 ubiquitin-protein ligase Mdm2 isoform X1 [K06643; EC 2.3.2.27]
* 105574085: MHC class I antigen [K06751]
* 105574086: MHC class I antigen [K06751]
* 105575032: MHC class I antigen [K06751]
* 105575610: MHC class I antigen [K06751]
* 105575630: MHC class I antigen [K06751]
* 105576339: MHC class I antigen [K06751]
* 105576630: MHC class I antigen [K06751]
* 105576705: MHC class I antigen [K06751]
* 105576706: MHC class I antigen [K06751]
* 105576707: MHC class I antigen [K06751]
* 105576907: MHC class I antigen [K06751]
* 105579752: MHC class I antigen [K06751]
* 105583409: MHC class I antigen [K06751]
* 105600036: MHC class I antigen [K06751]
* 105600082: MHC class I antigen [K06751]
* 105600083: MHC class I antigen [K06751]
* 105600886: MHC class I antigen [K06751]
* FOXO1 (105587834): forkhead box protein O1 [K07201]
* MTOR (105580870): serine/threonine-protein kinase mTOR isoform X1 [K07203; EC 2.7.11.1]
* EIF4EBP1 (105590788): eukaryotic translation initiation factor 4E-binding protein 1 [K07205]
* TSC1 (105594171): hamartin isoform X1 [K07206]
* TSC2 (105573530): tuberin isoform X1 [K07207]
* RHEB (105584756): GTP-binding protein Rheb isoform X1 [K07208]
* IKBKB (105595759): inhibitor of nuclear factor kappa-B kinase subunit beta isoform X1 [K07209; EC 2.7.11.10]
* IKBKG (105573773): NF-kappa-B essential modulator isoform X1 [K07210]
* IKBKE (105576636): LOW QUALITY PROTEIN: inhibitor of nuclear factor kappa-B kinase subunit epsilon [K07211; EC 2.7.11.10]
* KRAS (105585038): GTPase KRas isoform X1 [K07827]
* NRAS (105596344): GTPase NRas isoform X1 [K07828]
* COL9A1 (105589176): collagen alpha-1(IX) chain isoform X1 [K08131]
* COL9A3 (105592375): collagen alpha-3(IX) chain [K08131]
* COL9A2 (105594700): collagen alpha-2(IX) chain isoform X1 [K08131]
* 105574137: casein kinase I isoform alpha-like [K08957; EC 2.7.11.1]
* CSNK1A1L (105587855): casein kinase I isoform alpha-like [K08957; EC 2.7.11.1]
* CSNK1A1 (105589865): casein kinase I isoform alpha isoform X1 [K08957; EC 2.7.11.1]
* CREB5 (105595971): cyclic AMP-responsive element-binding protein 5 isoform X1 [K09047]
* CREB3L2 (105589639): cyclic AMP-responsive element-binding protein 3-like protein 2 [K09048]
* CREB3L3 (105591802): cyclic AMP-responsive element-binding protein 3-like protein 3 isoform X1 [K09048]
* CREB3L1 (105592792): cyclic AMP-responsive element-binding protein 3-like protein 1 isoform X1 [K09048]
* CREB3L4 (105593478): cyclic AMP-responsive element-binding protein 3-like protein 4 isoform X1 [K09048]
* CREB3 (105598130): cyclic AMP-responsive element-binding protein 3 [K09048]
* HES6 (105577908): hairy and enhancer of split 2/6/7 [K09087]
* HES2 (105580941): hairy and enhancer of split 2/6/7 [K09087]
* HES7 (105581962): hairy and enhancer of split 2/6/7 [K09087]
* HES3 (105580945): hairy and enhancer of split 3 [K09088]
* HES4 (105572445): hairy and enhancer of split 4 [K09089]
* HEY1 (105572939): hairy and enhancer of split related with YRPW motif [K09091]
* HEYL (105594718): hairy and enhancer of split related with YRPW motif [K09091]
* HEY2 (105600496): hairy and enhancer of split related with YRPW motif [K09091]
* IRF1 (105599738): interferon regulatory factor 1 isoform X1 [K09444]
* CCND2 (105582988): G1/S-specific cyclin-D2 [K10151]
* CCND3 (105591815): G1/S-specific cyclin-D3 isoform X1 [K10152]
* TUBG1 (105579676): tubulin gamma-1 chain [K10389]
* 105579678: tubulin gamma-2 chain isoform X1 [K10389]
* UBE3A (105592996): ubiquitin-protein ligase E3A isoform X1 [K10587; EC 2.3.2.26]
* UBR4 (105597648): E3 ubiquitin-protein ligase UBR4 isoform X1 [K10691; EC 2.3.2.27]
* TERT (105600704): LOW QUALITY PROTEIN: telomerase reverse transcriptase [K11126; EC 2.7.7.49]
* JAK1 (105595926): tyrosine-protein kinase JAK1 [K11217; EC 2.7.10.2]
* TYK2 (105571283): non-receptor tyrosine-protein kinase TYK2 [K11219; EC 2.7.10.2]
* STAT1 (105579958): signal transducer and activator of transcription 1-alpha/beta [K11220]
* STAT2 (105587295): signal transducer and activator of transcription 2 [K11221]
* TADA3 (105585761): transcriptional adapter 3 [K11315]
* PPP2R3A (105586412): serine/threonine-protein phosphatase 2A regulatory subunit B'' subunit alpha isoform X1 [K11583]
* PPP2R3C (105589065): serine/threonine-protein phosphatase 2A regulatory subunit B'' subunit gamma isoform X1 [K11583]
* PPP2R3B (105590313): serine/threonine-protein phosphatase 2A regulatory subunit B'' subunit beta isoform X1 [K11583]
* PPP2R5A (105577041): serine/threonine-protein phosphatase 2A 56 kDa regulatory subunit alpha isoform isoform X1 [K11584]
* PPP2R5B (105577467): serine/threonine-protein phosphatase 2A 56 kDa regulatory subunit beta isoform [K11584]
* PPP2R5E (105582812): serine/threonine-protein phosphatase 2A 56 kDa regulatory subunit epsilon isoform [K11584]
* PPP2R5D (105591568): serine/threonine-protein phosphatase 2A 56 kDa regulatory subunit delta isoform isoform X1 [K11584]
* PPP2R5C (105596715): serine/threonine-protein phosphatase 2A 56 kDa regulatory subunit gamma isoform isoform X1 [K11584]
* CHD4 (105583020): chromodomain-helicase-DNA-binding protein 4 [K11643; EC 5.6.2.-]
* PTGS2 (105579902): prostaglandin G/H synthase 2 [K11987; EC 1.14.99.1]
* DLG2 (105592933): discs large protein 2 [K12075]
* DLG1 (105575147): disks large homolog 1 isoform X1 [K12076]
* ISG15 (105572443): ubiquitin-like protein ISG15 isoform X1 [K12159]
* NFX1 (105590114): LOW QUALITY PROTEIN: transcriptional repressor NF-X1 [K12236]
* NHERF1 (105577765): sodium/hydrogen exchange regulatory cofactor NHE-RF1 [K13365]
* BCAP31 (105598733): B-cell receptor-associated protein 31 isoform X1 [K14009]
* BAK1 (105593255): bcl-2 homologous antagonist/killer isoform X1 [K14021]
* OASL (105590957): 2'-5'-oligoadenylate synthase-like protein [K14608]
* MX2 (105575470): interferon-induced GTP-binding protein Mx2 [K14754]
* MX1 (105575472): interferon-induced GTP-binding protein Mx1 [K14754]
* SCRIB (105581219): protein scribble [K16175]
* EIF2AK2 (105597175): interferon-induced, double-stranded RNA-activated protein kinase isoform X1 [K16195; EC 2.7.11.1]
* RBL2 (105588637): retinoblastoma-like protein 2 isoform X1 [K16332]
* THBS1 (105574152): thrombospondin-1 [K16857]
* E2F1 (105582282): transcription factor E2F1 [K17454]
* PRKCZ (105594441): protein kinase C zeta type isoform X1 [K18952; EC 2.7.11.13]
* COL2A1 (105580434): collagen alpha-1(II) chain isoform X1 [K19719]
* NOTCH2 (105599573): Notch 2 [K20994]
* NOTCH3 (105601606): Notch 3 [K20995]
* NOTCH4 (105574090): Notch 4 [K20996]
* DLG3 (105586130): discs large protein 3 [K21098]
